Prupe.1G197700 targets
Prunus persica, PlantRegMap

Method: promoter scan with the factor's binding motif, no further support

Genes with the motif in their promoter (316):
Prupe.1G002900, Prupe.1G022000, Prupe.1G043500, Prupe.1G054100, Prupe.1G056600, Prupe.1G065100, Prupe.1G069800, Prupe.1G091000, Prupe.1G100300, Prupe.1G100400, Prupe.1G117800, Prupe.1G134000, Prupe.1G142900, Prupe.1G157700, Prupe.1G163700, Prupe.1G169700, Prupe.1G170500, Prupe.1G179500, Prupe.1G180300, Prupe.1G185100, Prupe.1G189100, Prupe.1G200800, Prupe.1G208900, Prupe.1G219600, Prupe.1G225900,
Prupe.1G226800, Prupe.1G231500, Prupe.1G231600, Prupe.1G234600, Prupe.1G254300, Prupe.1G266400, Prupe.1G268200, Prupe.1G270600, Prupe.1G291200, Prupe.1G296200, Prupe.1G305600, Prupe.1G305800, Prupe.1G309400, Prupe.1G309500, Prupe.1G310000, Prupe.1G315000, Prupe.1G318400, Prupe.1G321600, Prupe.1G322300, Prupe.1G328700, Prupe.1G329000, Prupe.1G333500, Prupe.1G343600, Prupe.1G347300, Prupe.1G352200,
Prupe.1G365600, Prupe.1G370600, Prupe.1G375100, Prupe.1G376700, Prupe.1G384000, Prupe.1G406600, Prupe.1G426700, Prupe.1G427300, Prupe.1G430000, Prupe.1G440700, Prupe.1G443900, Prupe.1G447800, Prupe.1G452200, Prupe.1G455800, Prupe.1G455900, Prupe.1G464200, Prupe.1G475500, Prupe.1G483800, Prupe.1G491000, Prupe.1G493100, Prupe.1G512400, Prupe.1G513500, Prupe.1G520100, Prupe.1G521900, Prupe.1G529500,
Prupe.1G533400, Prupe.1G540600, Prupe.1G543900, Prupe.1G550100, Prupe.1G558400, Prupe.1G560300, Prupe.2G013800, Prupe.2G026200, Prupe.2G036400, Prupe.2G048900, Prupe.2G052900, Prupe.2G073500, Prupe.2G093100, Prupe.2G098500, Prupe.2G099600, Prupe.2G108800, Prupe.2G109900, Prupe.2G117200, Prupe.2G149500, Prupe.2G150600, Prupe.2G152800, Prupe.2G180700, Prupe.2G208700, Prupe.2G218800, Prupe.2G231700,
Prupe.2G234400, Prupe.2G240900, Prupe.2G241600, Prupe.2G253600, Prupe.2G257800, Prupe.2G265500, Prupe.2G265600, Prupe.2G272100, Prupe.2G295900, Prupe.2G304100, Prupe.2G306200, Prupe.2G306300, Prupe.2G314300, Prupe.2G317000, Prupe.3G002000, Prupe.3G019500, Prupe.3G021800, Prupe.3G026400, Prupe.3G028400, Prupe.3G035300, Prupe.3G056300, Prupe.3G057700, Prupe.3G058500, Prupe.3G063300, Prupe.3G070200,
Prupe.3G080200, Prupe.3G098700, Prupe.3G099900, Prupe.3G111400, Prupe.3G113000, Prupe.3G113800, Prupe.3G120000, Prupe.3G127000, Prupe.3G127100, Prupe.3G136600, Prupe.3G147600, Prupe.3G156800, Prupe.3G176600, Prupe.3G188700, Prupe.3G189000, Prupe.3G208200, Prupe.3G216300, Prupe.3G223200, Prupe.3G236900, Prupe.3G241900, Prupe.3G246100, Prupe.3G255000, Prupe.3G271400, Prupe.3G277000, Prupe.3G279800,
Prupe.3G279900, Prupe.3G283100, Prupe.3G302200, Prupe.3G302300, Prupe.3G310500, Prupe.3G311400, Prupe.4G020500, Prupe.4G034400, Prupe.4G046200, Prupe.4G049000, Prupe.4G057800, Prupe.4G058600, Prupe.4G074500, Prupe.4G100600, Prupe.4G100800, Prupe.4G106200, Prupe.4G109000, Prupe.4G120600, Prupe.4G123200, Prupe.4G127600, Prupe.4G141000, Prupe.4G142600, Prupe.4G145100, Prupe.4G166000, Prupe.4G166600,
Prupe.4G190700, Prupe.4G190800, Prupe.4G191000, Prupe.4G191500, Prupe.4G193400, Prupe.4G202500, Prupe.4G230600, Prupe.4G247600, Prupe.4G259500, Prupe.4G267500, Prupe.4G271000, Prupe.4G279100, Prupe.4G284000, Prupe.4G284100, Prupe.4G284300, Prupe.4G285100, Prupe.5G008700, Prupe.5G012700, Prupe.5G035400, Prupe.5G039800, Prupe.5G046000, Prupe.5G058500, Prupe.5G060900, Prupe.5G083400, Prupe.5G101800,
Prupe.5G129200, Prupe.5G137400, Prupe.5G140100, Prupe.5G153700, Prupe.5G155600, Prupe.5G166900, Prupe.5G167400, Prupe.5G171900, Prupe.5G178400, Prupe.5G192200, Prupe.5G207200, Prupe.5G219100, Prupe.5G233800, Prupe.6G008000, Prupe.6G008100, Prupe.6G022600, Prupe.6G030200, Prupe.6G059600, Prupe.6G065600, Prupe.6G068300, Prupe.6G069000, Prupe.6G073100, Prupe.6G077700, Prupe.6G117000, Prupe.6G160200,
Prupe.6G161400, Prupe.6G164700, Prupe.6G183000, Prupe.6G188700, Prupe.6G191800, Prupe.6G198000, Prupe.6G246300, Prupe.6G250900, Prupe.6G255100, Prupe.6G256700, Prupe.6G271800, Prupe.6G274100, Prupe.6G297200, Prupe.6G329100, Prupe.6G358300, Prupe.7G001200, Prupe.7G010400, Prupe.7G012900, Prupe.7G014300, Prupe.7G016900, Prupe.7G022000, Prupe.7G029000, Prupe.7G032700, Prupe.7G032900, Prupe.7G037100,
Prupe.7G037600, Prupe.7G040400, Prupe.7G040500, Prupe.7G061400, Prupe.7G077900, Prupe.7G088500, Prupe.7G090800, Prupe.7G091300, Prupe.7G094600, Prupe.7G106600, Prupe.7G115800, Prupe.7G124300, Prupe.7G134600, Prupe.7G135400, Prupe.7G136600, Prupe.7G139600, Prupe.7G154100, Prupe.7G160300, Prupe.7G178900, Prupe.7G202800, Prupe.7G224800, Prupe.7G225000, Prupe.7G229000, Prupe.7G229700, Prupe.7G268900,
Prupe.8G007500, Prupe.8G012100, Prupe.8G017300, Prupe.8G018700, Prupe.8G023500, Prupe.8G029200, Prupe.8G030300, Prupe.8G033300, Prupe.8G037400, Prupe.8G037900, Prupe.8G047600, Prupe.8G075800, Prupe.8G080400, Prupe.8G096000, Prupe.8G103400, Prupe.8G105800, Prupe.8G113400, Prupe.8G113900, Prupe.8G125100, Prupe.8G131400, Prupe.8G132500, Prupe.8G132600, Prupe.8G134700, Prupe.8G137100, Prupe.8G137200,
Prupe.8G144600, Prupe.8G146800, Prupe.8G156900, Prupe.8G159000, Prupe.8G161600, Prupe.8G165100, Prupe.8G180100, Prupe.8G196200, Prupe.8G205900, Prupe.8G209100, Prupe.8G229600, Prupe.8G240900, Prupe.8G252100, Prupe.8G257000, Prupe.8G265400, Prupe.I004400
